A KEGG organism pathway
Organism: Ligilactobacillus agilis (Prokaryotes > Bacteria > Bacilli > Ligilactobacillus)
Genes are placed on KEGG's reference pathway by orthology. The organism may not use every step.

Reactions:
* 5-Oxopentanoate <=> Glutarate. 5-Oxopentanoate + NAD+ + H2O <=> Glutarate + NADH + H+ (R02401, EC 1.2.1.20). Catalysed by succinate-semialdehyde dehydrogenase / glutarate-semialdehyde dehydrogenase: BEN83_08065, BEN83_08690.
* Acetoacetyl-CoA => Acetyl-CoA. 2 Acetyl-CoA <=> CoA + Acetoacetyl-CoA (R00238, EC 2.3.1.9). Catalysed by acetyl-CoA C-acetyltransferase: BEN83_08700.
* Enzyme N6-(dihydrolipoyl)lysine => Enzyme N6-(lipoyl)lysine. Enzyme N6-(dihydrolipoyl)lysine + NAD+ <=> Enzyme N6-(lipoyl)lysine + NADH + H+ (R07618, EC 1.8.1.4). Catalysed by dihydrolipoyl dehydrogenase: BEN83_09935.
* D-Lysine <=> 6-Amino-2-oxohexanoate. D-Lysine + 2-Oxo acid <=> 6-Amino-2-oxohexanoate + D-Amino acid (R02851, EC 2.6.1.21). Catalysed by D-alanine transaminase: BEN83_08165.

The pathway described above: Lysine degradation - Ligilactobacillus agilis
KEGG pathway lagl00310
Class: Metabolism > Amino acid metabolism
